Organism: Methylobacterium planeticum. Proteins placed by automatic annotation (unreviewed entries).

Sub-pathway: S-adenosyl-L-methionine from L-methionine
Step 1 of 1: methionine adenosyltransferase (EC 2.5.1.6). Genes: metK (F6X51_11680, A0A6N6MSN8)
  L-methionine + ATP + H2O = S-adenosyl-L-methionine + phosphate + diphosphate [RHEA:21080]

Pathway: S-adenosyl-L-methionine biosynthesis (amino-acid biosynthesis) in Methylobacterium planeticum.
